Psychrobacter_glaciei_S33_bc28__testmultiplegenomes_RAST_fbamodel_SEED_model (TheMEMOLab/SalmonMicrobialGenomeAtlas_SMGA): Reactions with no subsystem (part 1 of 3)
Organism: Psychrobacter glaciei
293 reactions and 226 genes.

reaction | equation | compartment | EC | gene rule | PMID
succinate dehyrdogenase | FADH2 + Ubiquinone-8 → FAD + H+ + Ubiquinol-8 | cytosol_0 | - | Psychrobacter_glaciei_S33_bc28__testmultiplegenomes.RAST.CDS.1880 or Psychrobacter_glaciei_S33_bc28__testmultiplegenomes.RAST.CDS.1881 | -
lactate oxidation | L-Lactate + Ubiquinone-8 → Pyruvate + Ubiquinol-8 | cytosol_0 | 1.1.2.3 | Psychrobacter_glaciei_S33_bc28__testmultiplegenomes.RAST.CDS.2898 | -
fumarate reductase | Fumarate + 2-Demethylmenaquinol 8 ⇌ Succinate + 2-Demethylmenaquinone 8 | cytosol_0 | 1.3.99.1 | Psychrobacter_glaciei_S33_bc28__testmultiplegenomes.RAST.CDS.1881 and Psychrobacter_glaciei_S33_bc28__testmultiplegenomes.RAST.CDS.1880 | -
fumarate reductase | Fumarate + Menaquinol 8 ⇌ Succinate + Menaquinone 8 | cytosol_0 | 1.3.99.1 | Psychrobacter_glaciei_S33_bc28__testmultiplegenomes.RAST.CDS.1881 and Psychrobacter_glaciei_S33_bc28__testmultiplegenomes.RAST.CDS.1880 | -
glycerol-3-phosphate dehydrogenase (menaquinone-8) | Glycerol-3-phosphate + Menaquinone 8 → Glycerone-phosphate + Menaquinol 8 | cytosol_0 | 1.1.99.5 | Psychrobacter_glaciei_S33_bc28__testmultiplegenomes.RAST.CDS.1759 | -
Glycerone phosphate phosphohydrolase (alkaline optimum) | H2O + Glycerone-phosphate → Phosphate + Glycerone | cytosol_0 | 3.1.3.1, 3.1.3.2 | Psychrobacter_glaciei_S33_bc28__testmultiplegenomes.RAST.CDS.49 or Psychrobacter_glaciei_S33_bc28__testmultiplegenomes.RAST.CDS.1707 | -
L-Lactate dehydrogenase (menaquinone) | L-Lactate + Menaquinone 8 → Pyruvate + Menaquinol 8 | cytosol_0 | 1.1.2.3 | Psychrobacter_glaciei_S33_bc28__testmultiplegenomes.RAST.CDS.2898 | -
dihydroorotic acid (menaquinone-8) | S-Dihydroorotate + Menaquinone 8 → Orotate + Menaquinol 8 | cytosol_0 | 1.3.3.1 | Psychrobacter_glaciei_S33_bc28__testmultiplegenomes.RAST.CDS.526 | -
GramNegativeBiomass auto biomass | 0.135407 GTP + 0.00280616 FMN + 0.184355 L-Proline + 0.00280616 UDP-N-acetylglucosamine + 0.427934 L-Alanine + 0.00280616 Co2+ + 0.0311453 Phosphatidylglycerol dioctadecanoyl + 0.00280616 10-Formyltetrahydrofolate + 0.00280616 Cu2+ + 0.00280616 5-Methyltetrahydrofolate + RNA transcription + 0.00280616 BIOT + 0.00280616 GSH + 0.00280616 FAD + 0.375389 L-Leucine + 0.241799 L-Isoleucine + 0.00280616 Fe2+ + 0.00280616 Siroheme + 0.219088 L-Glutamate + DNA replication + 0.120677 L-Tyrosine + 0.50987 Glycine + 0.00280616 NAD + 0.00280616 Riboflavin + 0.00280616 Putrescine + 0.0181687 TTP + 0.0138749 dGTP + 0.00280616 Sulfate + 0.00280616 Mg + 0.00280616 Calomide + 0.00280616 Ubiquinone-8 + 0.285438 L-Lysine + 0.00280616 Tetrahydrofolate + 0.0138749 dCTP + 0.00280616 ACP + Protein biosynthesis + 35.5403 H2O + 0.00280616 S-Adenosyl-L-methionine + 0.0250106 Bactoprenyl diphosphate + 0.00280616 K+ + 0.00280616 Spermidine + 0.200831 L-Aspartate + 0.0761465 L-Cysteine + 0.00280616 Heme + 0.0841036 CTP + 0.0181687 dATP + 0.00280616 Cl- + 0.0908319 UTP + 0.00280616 Pyridoxal phosphate + 0.0311453 phosphatidylethanolamine dioctadecanoyl + 0.211073 L-Threonine + 0.246697 L-Arginine + 0.0250106 Peptidoglycan polymer (n subunits) + 40.1102 ATP + 0.00280616 Mn2+ + 0.200831 L-Asparagine + 0.00280616 2-Demethylmenaquinone 8 + 0.00280616 Zn2+ + 0.0792636 L-Histidine + 0.219088 L-Glutamine + 0.0311453 Stearoylcardiolipin (B. subtilis) + 0.127801 L-Methionine + 0.154519 L-Phenylalanine + 0.00280616 Menaquinone 8 + 0.00280616 fe3 + 0.00280616 NADP + 0.00280616 TPP + 0.0472019 L-Tryptophan + 0.00280616 CoA + 0.0250106 core oligosaccharide lipid A + 0.179456 L-Serine + 0.00280616 Ca2+ + 0.352233 L-Valine → 0.0250106 Peptidoglycan polymer (n-1 subunits) + 39.9972 Phosphate + 40 ADP + Biomass + 0.00280616 Dimethylbenzimidazole + 40 H+ + 0.00280616 Cobinamide + 0.484605 PPi + 0.00280616 apo-ACP | cytosol_0 | - | - | -
Peptidoglycan subunit synthesis | Undecaprenyl-diphospho-N-acetylmuramoyl--N-acetylglucosamine-L-ala-D-glu-meso-2-6-diaminopimeloyl-D-ala-D-ala + Peptidoglycan polymer (n-1 subunits) ⇌ Bactoprenyl diphosphate + Peptidoglycan polymer (n subunits) | cytosol_0 | - | Psychrobacter_glaciei_S33_bc28__testmultiplegenomes.RAST.CDS.1398 or Psychrobacter_glaciei_S33_bc28__testmultiplegenomes.RAST.CDS.2724 | -
S-adenosylmethione:2-demethylmenaquinone methyltransferase | S-Adenosyl-L-methionine + 2-Demethylmenaquinone 8 → Menaquinone 8 + S-Adenosyl-homocysteine + H+ | cytosol_0 | - | unknown gene | -
D glucose 6 phosphate aldose ketose isomerase | D-glucose-6-phosphate ⇌ D-fructose-6-phosphate | cytosol_0 | 5.3.1.9 | Psychrobacter_glaciei_S33_bc28__testmultiplegenomes.RAST.CDS.1899 | -
3-Hydroxy-2-methylpropanoate:NAD+ oxidoreductase | NAD + 3-Hydroxyisobutyrate ⇌ NADH + H+ + 3-Oxo-2-methylpropanoate | cytosol_0 | 1.1.1.31 | (Psychrobacter_glaciei_S33_bc28__testmultiplegenomes.RAST.CDS.719 or Psychrobacter_glaciei_S33_bc28__testmultiplegenomes.RAST.CDS.1450 or Psychrobacter_glaciei_S33_bc28__testmultiplegenomes.RAST.CDS.250 or Psychrobacter_glaciei_S33_bc28__testmultiplegenomes.RAST.CDS.2858) or Psychrobacter_glaciei_S33_bc28__testmultiplegenomes.RAST.CDS.33 | -
2-Methyl-3-oxopropanoate:NAD+ oxidoreductase (CoA-propanoylating) | NAD + CoA + 3-Oxo-2-methylpropanoate ⇌ NADH + CO2 + Propionyl-CoA | cytosol_0 | 1.2.1.27 | Psychrobacter_glaciei_S33_bc28__testmultiplegenomes.RAST.CDS.29 | -
Dihydrolipoamide:NAD+ oxidoreductase | NAD + Dihydrolipoamide ⇌ NADH + H+ + Lipoamide | cytosol_0 | 1.8.1.4 | Psychrobacter_glaciei_S33_bc28__testmultiplegenomes.RAST.CDS.1888 or Psychrobacter_glaciei_S33_bc28__testmultiplegenomes.RAST.CDS.2795 | -
protein dithiol NADP plus oxidoreductase | NADP + Protein dithiol ⇌ NADPH + H+ + Protein disulfide | cytosol_0 | 1.8.1.8 | Psychrobacter_glaciei_S33_bc28__testmultiplegenomes.RAST.CDS.2077 or Psychrobacter_glaciei_S33_bc28__testmultiplegenomes.RAST.CDS.2076 | -
Ferredoxin:NADP+ oxidoreductase | NADP + H+ + Reducedferredoxin → NADPH + Oxidizedferredoxin | cytosol_0 | 1.18.1.2 | Psychrobacter_glaciei_S33_bc28__testmultiplegenomes.RAST.CDS.2521 or Psychrobacter_glaciei_S33_bc28__testmultiplegenomes.RAST.CDS.780 | -
hydrogen ferredoxin oxidoreductase | 2 H+ + 2 Reducedferredoxin ⇌ 2 Oxidizedferredoxin + H2 | cytosol_0 | 1.12.7.2, 1.12.99.- | Psychrobacter_glaciei_S33_bc28__testmultiplegenomes.RAST.CDS.2124 or Psychrobacter_glaciei_S33_bc28__testmultiplegenomes.RAST.CDS.676 or Psychrobacter_glaciei_S33_bc28__testmultiplegenomes.RAST.CDS.675 | -
FACOAL160(ISO) | ATP + CoA + fa6 → PPi + AMP + fa6coa | cytosol_0 | 6.2.1.3 | Psychrobacter_glaciei_S33_bc28__testmultiplegenomes.RAST.CDS.1965 or Psychrobacter_glaciei_S33_bc28__testmultiplegenomes.RAST.CDS.1375 or Psychrobacter_glaciei_S33_bc28__testmultiplegenomes.RAST.CDS.127 or Psychrobacter_glaciei_S33_bc28__testmultiplegenomes.RAST.CDS.716 or Psychrobacter_glaciei_S33_bc28__testmultiplegenomes.RAST.CDS.124 or Psychrobacter_glaciei_S33_bc28__testmultiplegenomes.RAST.CDS.1373 or Psychrobacter_glaciei_S33_bc28__testmultiplegenomes.RAST.CDS.2005 or Psychrobacter_glaciei_S33_bc28__testmultiplegenomes.RAST.CDS.126 | -
isohexadecanoyl-glycerol-3-phosphate O-acyltransferase | Glycerol-3-phosphate + fa6coa → CoA + 1-isohexadecanoyl-sn-glycerol 3-phosphate | cytosol_0 | 2.3.1.15 | Psychrobacter_glaciei_S33_bc28__testmultiplegenomes.RAST.CDS.1928 | -
Acyl carrier protein acetyltransferase | CoA + Myristoyl-ACP ⇌ Myristoyl-CoA + ACP | cytosol_0 | - | Psychrobacter_glaciei_S33_bc28__testmultiplegenomes.RAST.CDS.2433 | -
myristoyl CoA hydrolase | H2O + Myristoyl-CoA → CoA + H+ + Myristic acid | cytosol_0 | 3.1.2.2 | Psychrobacter_glaciei_S33_bc28__testmultiplegenomes.RAST.CDS.1525 | -
Lysophospholipase L2 (2-acylglycerophosphoethanolamine, n-C14:0) | H2O + 2-Acyl-sn-glycero-3-phosphoethanolamine tetradecanoyl ⇌ H+ + Glycerophosphoethanolamine + Myristic acid | cytosol_0 | 3.1.1.5 | Psychrobacter_glaciei_S33_bc28__testmultiplegenomes.RAST.CDS.2756 or Psychrobacter_glaciei_S33_bc28__testmultiplegenomes.RAST.CDS.988 | -
Lysophospholipase L1 (2-acylglycerophosphoethanolamine, n-C16:1) (periplasm) | H2O + 1-Acyl-sn-glycero-3-phosphoethanolamine hexadec-9-enoyl ⇌ H+ + Glycerophosphoethanolamine + hexadecenoate | cytosol_0 | 3.1.1.5 | Psychrobacter_glaciei_S33_bc28__testmultiplegenomes.RAST.CDS.988 or Psychrobacter_glaciei_S33_bc28__testmultiplegenomes.RAST.CDS.2756 | -
Lysophospholipase L2 (2-acylglycerophosphoethanolamine, n-C12:0) | H2O + 2-Acyl-sn-glycero-3-phosphoethanolamine dodecanoyl ⇌ H+ + Glycerophosphoethanolamine + ddca | cytosol_0 | 3.1.1.5 | Psychrobacter_glaciei_S33_bc28__testmultiplegenomes.RAST.CDS.988 or Psychrobacter_glaciei_S33_bc28__testmultiplegenomes.RAST.CDS.2756 | -
Lysophospholipase L2 (2-acylglycerophosphoethanolamine, n-C16:0) | H2O + 2-Acyl-sn-glycero-3-phosphoethanolamine (n-C16:0) ⇌ H+ + Palmitate + Glycerophosphoethanolamine | cytosol_0 | 3.1.1.5 | Psychrobacter_glaciei_S33_bc28__testmultiplegenomes.RAST.CDS.988 or Psychrobacter_glaciei_S33_bc28__testmultiplegenomes.RAST.CDS.2756 | -
Lysophospholipase L1 (2-acylglycerophosphotidate, n-C16:0) (periplasm) | H2O + 1-hexadecanoyl-sn-glycerol 3-phosphate ⇌ 2 H+ + Glycerol-3-phosphate + Palmitate | cytosol_0 | 3.1.1.5 | Psychrobacter_glaciei_S33_bc28__testmultiplegenomes.RAST.CDS.988 or Psychrobacter_glaciei_S33_bc28__testmultiplegenomes.RAST.CDS.2756 | -
isopentadecanoyl-CDPdiacylglycerol:sn-glycerol-3-phosphate 3-phosphatidyltransferase | Glycerol-3-phosphate + CDP-1,2-diisopentadecanoylglycerol ⇌ CMP + Diisopentadecanoylphosphatidylglycerophosphate | cytosol_0 | 2.7.8.5 | Psychrobacter_glaciei_S33_bc28__testmultiplegenomes.RAST.CDS.2010 | -
isopentadecanoyl-Phosphatidylglycerophosphate phosphohydrolase | H2O + Diisopentadecanoylphosphatidylglycerophosphate → Phosphate + H+ + Diisopentadecanoylphosphatidylglycerol | cytosol_0 | 3.1.3.27 | Psychrobacter_glaciei_S33_bc28__testmultiplegenomes.RAST.CDS.1636 | -
anteisopentadecanoyl-glycerol-3-phosphate O-acyltransferase | Glycerol-3-phosphate + fa4coa → CoA + 1-anteisopentadecanoyl-sn-glycerol 3-phosphate | cytosol_0 | 2.3.1.15 | Psychrobacter_glaciei_S33_bc28__testmultiplegenomes.RAST.CDS.1928 | -
isoheptadecanoyl-glycerol-3-phosphate O-acyltransferase | Glycerol-3-phosphate + fa11coa → CoA + 1-isoheptadecanoyl-sn-glycerol 3-phosphate | cytosol_0 | 2.3.1.15 | Psychrobacter_glaciei_S33_bc28__testmultiplegenomes.RAST.CDS.1928 | -
Lysophospholipase L2 (2-acylglycerophosphotidate, n-C12:0) | H2O + 2-dodecanoyl-sn-glycerol 3-phosphate ⇌ 2 H+ + Glycerol-3-phosphate + ddca | cytosol_0 | 3.1.1.5 | Psychrobacter_glaciei_S33_bc28__testmultiplegenomes.RAST.CDS.2756 or Psychrobacter_glaciei_S33_bc28__testmultiplegenomes.RAST.CDS.988 | -
Lysophospholipase L1 (2-acylglycerophosphotidate, n-C12:0) (periplasm) | H2O + 1-dodecanoyl-sn-glycerol 3-phosphate ⇌ H+ + Glycerol-3-phosphate + ddca | cytosol_0 | 3.1.1.5 | Psychrobacter_glaciei_S33_bc28__testmultiplegenomes.RAST.CDS.2756 or Psychrobacter_glaciei_S33_bc28__testmultiplegenomes.RAST.CDS.988 | -
Lysophospholipase L2 (2-acylglycerophosphotidate, n-C18:1) | H2O + 2-octadec-11-enoyl-sn-glycerol 3-phosphate ⇌ 2 H+ + Glycerol-3-phosphate + octadecenoate | cytosol_0 | 3.1.1.5 | Psychrobacter_glaciei_S33_bc28__testmultiplegenomes.RAST.CDS.2756 or Psychrobacter_glaciei_S33_bc28__testmultiplegenomes.RAST.CDS.988 | -
Lysophospholipase L1 (2-acylglycerophosphotidate, n-C18:1) (periplasm) | H2O + 1-octadec-11-enoyl-sn-glycerol 3-phosphate ⇌ 2 H+ + Glycerol-3-phosphate + octadecenoate | cytosol_0 | 3.1.1.5 | Psychrobacter_glaciei_S33_bc28__testmultiplegenomes.RAST.CDS.2756 or Psychrobacter_glaciei_S33_bc28__testmultiplegenomes.RAST.CDS.988 | -
anteisopentadecanoyl-CDPdiacylglycerol:sn-glycerol-3-phosphate 3-phosphatidyltransferase | Glycerol-3-phosphate + CDP-1,2-dianteisopentadecanoylglycerol ⇌ CMP + Dianteisopentadecanoylphosphatidylglycerophosphate | cytosol_0 | 2.7.8.5 | Psychrobacter_glaciei_S33_bc28__testmultiplegenomes.RAST.CDS.2010 | -
anteisopentadecanoyl-Phosphatidylglycerophosphate phosphohydrolase | H2O + Dianteisopentadecanoylphosphatidylglycerophosphate → Phosphate + H+ + Dianteisopentadecanoylphosphatidylglycerol | cytosol_0 | 3.1.3.27 | Psychrobacter_glaciei_S33_bc28__testmultiplegenomes.RAST.CDS.1636 | -
glycerol-3-phosphate acyltransferase (C18:0) | H+ + Glycerol-3-phosphate + Octadecanoyl-ACP → ACP + 1-octadecanoyl-sn-glycerol 3-phosphate | cytosol_0 | 2.3.1.15 | Psychrobacter_glaciei_S33_bc28__testmultiplegenomes.RAST.CDS.1928 | -
stearyl-ACP:[acyl-carrier-protein] transferase | CoA + H+ + Octodecanoyl-ACP ⇌ strcoa + ACP | cytosol_0 | 2.3.1.3 | Psychrobacter_glaciei_S33_bc28__testmultiplegenomes.RAST.CDS.2433 | -
acyl-[acyl-carrier-protein] synthetase  (n-C16:1) | ATP + ACP + hexadecenoate → PPi + AMP + 2 H+ + Hexadecenoyl-ACP | cytosol_0 | 6.2.1.20 | Psychrobacter_glaciei_S33_bc28__testmultiplegenomes.RAST.CDS.2435 | -
glycerol-3-phosphate acyltransferase (C16:1) | 2 H+ + Glycerol-3-phosphate + Hexadecenoyl-ACP → ACP + 1-hexadec-9-enoyl-sn-glycerol 3-phosphate | cytosol_0 | 2.3.1.15 | Psychrobacter_glaciei_S33_bc28__testmultiplegenomes.RAST.CDS.1928 | -
laurate acyl carrier protein ligase | ATP + ddca + ACP → PPi + AMP + H+ + Dodecanoyl-ACP | cytosol_0 | 6.2.1.20 | Psychrobacter_glaciei_S33_bc28__testmultiplegenomes.RAST.CDS.2435 | -
glycerol-3-phosphate acyltransferase (C12:0) | Glycerol-3-phosphate + Dodecanoyl-ACP → ACP + 1-dodecanoyl-sn-glycerol 3-phosphate | cytosol_0 | 2.3.1.15 | Psychrobacter_glaciei_S33_bc28__testmultiplegenomes.RAST.CDS.1928 or Psychrobacter_glaciei_S33_bc28__testmultiplegenomes.RAST.CDS.2435 | -
acyl-[acyl-carrier-protein] synthetase  (n-C14:1) | ATP + ACP + tetradecenoate → PPi + AMP + 2 H+ + Tetradecenoyl-ACP | cytosol_0 | 6.2.1.20 | Psychrobacter_glaciei_S33_bc28__testmultiplegenomes.RAST.CDS.2435 | -
glycerol-3-phosphate acyltransferase (C14:1) | 2 H+ + Glycerol-3-phosphate + Tetradecenoyl-ACP → ACP + 1-tetradec-7-enoyl-sn-glycerol 3-phosphate | cytosol_0 | 2.3.1.15 | Psychrobacter_glaciei_S33_bc28__testmultiplegenomes.RAST.CDS.1928 or Psychrobacter_glaciei_S33_bc28__testmultiplegenomes.RAST.CDS.2435 | -
Lysophospholipase L1 (2-acylglycerophosphotidate, n-C14:1) (periplasm) | H2O + 1-tetradec-7-enoyl-sn-glycerol 3-phosphate → 2 H+ + Glycerol-3-phosphate + tetradecenoate | cytosol_0 | 3.1.1.5 | Psychrobacter_glaciei_S33_bc28__testmultiplegenomes.RAST.CDS.988 or Psychrobacter_glaciei_S33_bc28__testmultiplegenomes.RAST.CDS.2756 | -
Phosphatidylglycerol synthase (n-C16:0) | Glycerol-3-phosphate + CDP-1,2-dihexadecanoylglycerol ⇌ CMP + Phosphatidylglycerophosphate dihexadecanoyl | cytosol_0 | 2.7.8.5 | Psychrobacter_glaciei_S33_bc28__testmultiplegenomes.RAST.CDS.2010 | -
phosphatidylglycerol phosphate phosphatase (n-C16:0) | H2O + Phosphatidylglycerophosphate dihexadecanoyl → Phosphate + H+ + Phosphatidylglycerol dihexadecanoyl | cytosol_0 | 3.1.3.27 | Psychrobacter_glaciei_S33_bc28__testmultiplegenomes.RAST.CDS.1636 | -
apolipoprotein N-acyltransferase (phosphatidylglycerol, periplasm) | applipoprotein + Phosphatidylglycerol dihexadecanoyl ⇌ H+ + Lipoprotein + 2-Acyl-sn-glycero-3-phosphoglycerol hexadecanoyl | cytosol_0 | - | Psychrobacter_glaciei_S33_bc28__testmultiplegenomes.RAST.CDS.2933 or Psychrobacter_glaciei_S33_bc28__testmultiplegenomes.RAST.CDS.1514 | -
apolipoprotein N-acyltransferase (phosphatidylethanolamine, periplasm) | applipoprotein + phosphatidylethanolamine dihexadecanoyl ⇌ H+ + Lipoprotein + 2-Acyl-sn-glycero-3-phosphoethanolamine (n-C16:0) | cytosol_0 | - | Psychrobacter_glaciei_S33_bc28__testmultiplegenomes.RAST.CDS.2933 or Psychrobacter_glaciei_S33_bc28__testmultiplegenomes.RAST.CDS.1514 | -
Lysophospholipase L2 (2-acylglycerophosphoglycerol, n-C16:0) | H2O + 2-Acyl-sn-glycero-3-phosphoglycerol hexadecanoyl ⇌ H+ + Palmitate + Glycerophosphoglycerol | cytosol_0 | 3.1.1.5 | Psychrobacter_glaciei_S33_bc28__testmultiplegenomes.RAST.CDS.988 or Psychrobacter_glaciei_S33_bc28__testmultiplegenomes.RAST.CDS.2756 | -
Lysophospholipase L2 (2-acylglycerophosphotidate, n-C16:0) | H2O + 2-hexadecanoyl-sn-glycerol 3-phosphate ⇌ 2 H+ + Glycerol-3-phosphate + Palmitate | cytosol_0 | 3.1.1.5 | Psychrobacter_glaciei_S33_bc28__testmultiplegenomes.RAST.CDS.988 or Psychrobacter_glaciei_S33_bc28__testmultiplegenomes.RAST.CDS.2756 | -
Phosphatidylglycerol synthase (n-C18:1) | Glycerol-3-phosphate + CDP-1,2-dioctadec-11-enoylglycerol ⇌ CMP + Phosphatidylglycerophosphate dioctadec-11-enoyl | cytosol_0 | 2.7.8.5 | Psychrobacter_glaciei_S33_bc28__testmultiplegenomes.RAST.CDS.2010 | -
phosphatidylglycerol phosphate phosphatase (n-C18:1) | H2O + Phosphatidylglycerophosphate dioctadec-11-enoyl → Phosphate + H+ + Phosphatidylglycerol dioctadec-11-enoyl | cytosol_0 | 3.1.3.27 | Psychrobacter_glaciei_S33_bc28__testmultiplegenomes.RAST.CDS.1636 | -
Lysophospholipase L2 (2-acylglycerophosphotidate, n-C18:0) | H2O + 2-octadecanoyl-sn-glycerol 3-phosphate ⇌ 2 H+ + Glycerol-3-phosphate + ocdca | cytosol_0 | 3.1.1.5 | Psychrobacter_glaciei_S33_bc28__testmultiplegenomes.RAST.CDS.2756 or Psychrobacter_glaciei_S33_bc28__testmultiplegenomes.RAST.CDS.988 | -
isopentadecanoyl-glycerol-3-phosphate O-acyltransferase | Glycerol-3-phosphate + fa3coa → CoA + 1-isopentadecanoyl-sn-glycerol 3-phosphate | cytosol_0 | 2.3.1.15 | Psychrobacter_glaciei_S33_bc28__testmultiplegenomes.RAST.CDS.1928 | -
Lysophospholipase L1 (2-acylglycerophosphotidate, n-C18:0) (periplasm) | H2O + 1-octadecanoyl-sn-glycerol 3-phosphate ⇌ H+ + Glycerol-3-phosphate + ocdca | cytosol_0 | 3.1.1.5 | Psychrobacter_glaciei_S33_bc28__testmultiplegenomes.RAST.CDS.2756 or Psychrobacter_glaciei_S33_bc28__testmultiplegenomes.RAST.CDS.988 | -
isohexadecanoyl-CDPdiacylglycerol:sn-glycerol-3-phosphate 3-phosphatidyltransferase | Glycerol-3-phosphate + CDP-1,2-diisohexadecanoylglycerol ⇌ CMP + Diisohexadecanoylphosphatidylglycerophosphate | cytosol_0 | 2.7.8.5 | Psychrobacter_glaciei_S33_bc28__testmultiplegenomes.RAST.CDS.2010 | -
isohexadecanoyl-Phosphatidylglycerophosphate phosphohydrolase | H2O + Diisohexadecanoylphosphatidylglycerophosphate → Phosphate + H+ + Diisohexadecanoylphosphatidylglycerol | cytosol_0 | 3.1.3.27 | Psychrobacter_glaciei_S33_bc28__testmultiplegenomes.RAST.CDS.1636 | -
Lysophospholipase L2 (2-acylglycerophosphotidate, n-C16:1) | H2O + 2-hexadec-9-enoyl-sn-glycerol 3-phosphate ⇌ 2 H+ + Glycerol-3-phosphate + hexadecenoate | cytosol_0 | 3.1.1.5 | Psychrobacter_glaciei_S33_bc28__testmultiplegenomes.RAST.CDS.988 or Psychrobacter_glaciei_S33_bc28__testmultiplegenomes.RAST.CDS.2756 | -
Phosphatidylglycerol synthase (n-C18:0) | Glycerol-3-phosphate + CDP-1,2-dioctadecanoylglycerol ⇌ CMP + Phosphatidylglycerophosphate dioctadecanoyl | cytosol_0 | 2.7.8.5 | Psychrobacter_glaciei_S33_bc28__testmultiplegenomes.RAST.CDS.2010 | -
phosphatidylglycerol phosphate phosphatase (n-C18:0) | H2O + Phosphatidylglycerophosphate dioctadecanoyl → Phosphate + H+ + Phosphatidylglycerol dioctadecanoyl | cytosol_0 | 3.1.3.27 | Psychrobacter_glaciei_S33_bc28__testmultiplegenomes.RAST.CDS.1636 | -
stearoyl-cardiolipin synthase | 2 Phosphatidylglycerol dioctadecanoyl → Stearoylcardiolipin (B. subtilis) + Glycerol | cytosol_0 | - | unknown gene | -
glycerol-3-phosphate acyltransferase (C14:0) | Glycerol-3-phosphate + Myristoyl-ACP → ACP + 1-tetradecanoyl-sn-glycerol 3-phosphate | cytosol_0 | 2.3.1.15 | Psychrobacter_glaciei_S33_bc28__testmultiplegenomes.RAST.CDS.1928 | -
1-tetradecanoyl-sn-glycerol 3-phosphate O-acyltransferase (n-C14:0) | H+ + Myristoyl-ACP + 1-tetradecanoyl-sn-glycerol 3-phosphate → ACP + 1,2-ditetradecanoyl-sn-glycerol 3-phosphate | cytosol_0 | 2.3.1.51 | Psychrobacter_glaciei_S33_bc28__testmultiplegenomes.RAST.CDS.2238 | -
CDP-diacylglycerol synthetase (n-C14:0) | CTP + 1,2-ditetradecanoyl-sn-glycerol 3-phosphate → PPi + H+ + CDP-1,2-ditetradecanoylglycerol | cytosol_0 | 2.7.7.41 | Psychrobacter_glaciei_S33_bc28__testmultiplegenomes.RAST.CDS.2546 or Psychrobacter_glaciei_S33_bc28__testmultiplegenomes.RAST.CDS.972 | -
Phosphatidylserine syntase (n-C14:0) | L-Serine + CDP-1,2-ditetradecanoylglycerol → CMP + 2 H+ + phosphatidylserine ditetradecanoyl | cytosol_0 | 2.7.8.8 | Psychrobacter_glaciei_S33_bc28__testmultiplegenomes.RAST.CDS.2478 | -
Phosphatidylserine decarboxylase (n-C14:0) | 2 H+ + phosphatidylserine ditetradecanoyl → CO2 + phosphatidylethanolamine ditetradecanoyl | cytosol_0 | 4.1.1.65 | Psychrobacter_glaciei_S33_bc28__testmultiplegenomes.RAST.CDS.1444 | -
Phosphatidylglycerol synthase (n-C14:0) | Glycerol-3-phosphate + CDP-1,2-ditetradecanoylglycerol ⇌ CMP + Phosphatidylglycerophosphate ditetradecanoyl | cytosol_0 | 2.7.8.5 | Psychrobacter_glaciei_S33_bc28__testmultiplegenomes.RAST.CDS.2010 | -
phosphatidylglycerol phosphate phosphatase (n-C14:0) | H2O + Phosphatidylglycerophosphate ditetradecanoyl → Phosphate + H+ + Phosphatidylglycerol ditetradecanoyl | cytosol_0 | 3.1.3.27 | Psychrobacter_glaciei_S33_bc28__testmultiplegenomes.RAST.CDS.1636 | -
Lysophospholipase L1 (2-acylglycerophosphotidate, n-C14:0) (periplasm) | H2O + 1-tetradecanoyl-sn-glycerol 3-phosphate ⇌ H+ + Glycerol-3-phosphate + Myristic acid | cytosol_0 | 3.1.1.5 | Psychrobacter_glaciei_S33_bc28__testmultiplegenomes.RAST.CDS.988 or Psychrobacter_glaciei_S33_bc28__testmultiplegenomes.RAST.CDS.2756 | -
isotetradecanoyl-glycerol-3-phosphate O-acyltransferase | Glycerol-3-phosphate + fa1coa → CoA + 1-isotetradecanoyl-sn-glycerol 3-phosphate | cytosol_0 | 2.3.1.15 | Psychrobacter_glaciei_S33_bc28__testmultiplegenomes.RAST.CDS.1928 | -
myristoyl-glycerol-3-phosphate O-acyltransferase | Glycerol-3-phosphate + Myristoyl-CoA → CoA + 1-tetradecanoyl-sn-glycerol 3-phosphate | cytosol_0 | 2.3.1.15 | Psychrobacter_glaciei_S33_bc28__testmultiplegenomes.RAST.CDS.1928 | -
glycerol-3-phosphate acyltransferase (C18:1) | 2 H+ + Glycerol-3-phosphate + Octadecenoyl-ACP → ACP + 1-octadec-11-enoyl-sn-glycerol 3-phosphate | cytosol_0 | 2.3.1.15 | Psychrobacter_glaciei_S33_bc28__testmultiplegenomes.RAST.CDS.1928 | -
1-octadec-7-enoyl-sn-glycerol 3-phosphate O-acyltransferase (n-C18:1) | H+ + Octadecenoyl-ACP + 1-octadec-11-enoyl-sn-glycerol 3-phosphate → ACP + 1,2-dioctadec-11-enoyl-sn-glycerol 3-phosphate | cytosol_0 | 2.3.1.51 | Psychrobacter_glaciei_S33_bc28__testmultiplegenomes.RAST.CDS.2238 | -
diacylglycerol kinase (n-C18:1) | ATP + 1,2-Diacyl-sn-glycerol dioctadec-11-enoyl ⇌ ADP + 1,2-dioctadec-11-enoyl-sn-glycerol 3-phosphate | cytosol_0 | 2.7.1.107 | Psychrobacter_glaciei_S33_bc28__testmultiplegenomes.RAST.CDS.2702 or Psychrobacter_glaciei_S33_bc28__testmultiplegenomes.RAST.CDS.2373 | -
CDP-diacylglycerol synthetase (n-C18:1) | CTP + 1,2-dioctadec-11-enoyl-sn-glycerol 3-phosphate → PPi + H+ + CDP-1,2-dioctadec-11-enoylglycerol | cytosol_0 | 2.7.7.41 | Psychrobacter_glaciei_S33_bc28__testmultiplegenomes.RAST.CDS.2546 or Psychrobacter_glaciei_S33_bc28__testmultiplegenomes.RAST.CDS.972 | -
Phosphatidylserine syntase (n-C18:1) | L-Serine + CDP-1,2-dioctadec-11-enoylglycerol → CMP + 2 H+ + phosphatidylserine dioctadec-11-enoyl | cytosol_0 | 2.7.8.8 | Psychrobacter_glaciei_S33_bc28__testmultiplegenomes.RAST.CDS.2478 | -
Phosphatidylserine decarboxylase (n-C18:1) | 2 H+ + phosphatidylserine dioctadec-11-enoyl → CO2 + phosphatidylethanolamine dioctadec-11-enoyl | cytosol_0 | 4.1.1.65 | Psychrobacter_glaciei_S33_bc28__testmultiplegenomes.RAST.CDS.1444 | -
Phosphatidylglycerol synthase (n-C14:1) | Glycerol-3-phosphate + CDP-1,2-ditetradec-7-enoylglycerol ⇌ CMP + Phosphatidylglycerophosphate ditetradec-7-enoyl | cytosol_0 | 2.7.8.5 | Psychrobacter_glaciei_S33_bc28__testmultiplegenomes.RAST.CDS.2010 | -
phosphatidylglycerol phosphate phosphatase (n-C14:1) | H2O + Phosphatidylglycerophosphate ditetradec-7-enoyl → Phosphate + H+ + Phosphatidylglycerol ditetradec-7-enoyl | cytosol_0 | 3.1.3.27 | Psychrobacter_glaciei_S33_bc28__testmultiplegenomes.RAST.CDS.1636 | -
Lysophospholipase L2 (2-acylglycerophosphotidate, n-C14:0) | H2O + 2-tetradecanoyl-sn-glycerol 3-phosphate ⇌ 2 H+ + Glycerol-3-phosphate + Myristic acid | cytosol_0 | 3.1.1.5 | Psychrobacter_glaciei_S33_bc28__testmultiplegenomes.RAST.CDS.2756 or Psychrobacter_glaciei_S33_bc28__testmultiplegenomes.RAST.CDS.988 | -
Glycerophosphodiester phosphodiesterase (Glycerophosphoserine) | H2O + Glycerophosphoserine ⇌ L-Serine + H+ + Glycerol-3-phosphate | cytosol_0 | 3.1.4.46 | Psychrobacter_glaciei_S33_bc28__testmultiplegenomes.RAST.CDS.2912 or Psychrobacter_glaciei_S33_bc28__testmultiplegenomes.RAST.CDS.2741 | -
isohexadecanoyl-CDPdiacylglycerol-serine O-phosphatidyltransferase | L-Serine + CDP-1,2-diisohexadecanoylglycerol → CMP + 2 H+ + Diisohexadecanoylphosphatidylserine | cytosol_0 | 2.7.8.8 | Psychrobacter_glaciei_S33_bc28__testmultiplegenomes.RAST.CDS.2478 | -
isohexadecanoyl-phosphatidylserine decarboxylase | 2 H+ + Diisohexadecanoylphosphatidylserine → CO2 + Diisohexadecanoylphosphatidylethanolamine | cytosol_0 | 4.1.1.65 | Psychrobacter_glaciei_S33_bc28__testmultiplegenomes.RAST.CDS.1444 | -
isotetradecanoyl-CDPdiacylglycerol-serine O-phosphatidyltransferase | L-Serine + CDP-1,2-diisotetradecanoylglycerol → CMP + 2 H+ + Diisotetradecanoylphosphatidylserine | cytosol_0 | 2.7.8.8 | Psychrobacter_glaciei_S33_bc28__testmultiplegenomes.RAST.CDS.2478 | -
isotetradecanoyl-phosphatidylserine decarboxylase | 2 H+ + Diisotetradecanoylphosphatidylserine → CO2 + Diisotetradecanoylphosphatidylethanolamine | cytosol_0 | 4.1.1.65 | Psychrobacter_glaciei_S33_bc28__testmultiplegenomes.RAST.CDS.1444 | -
Phosphatidylserine syntase (n-C16:1) | L-Serine + CDP-1,2-dihexadec-9-enoylglycerol → CMP + 2 H+ + phosphatidylserine dihexadec-9-enoyl | cytosol_0 | 2.7.8.8 | Psychrobacter_glaciei_S33_bc28__testmultiplegenomes.RAST.CDS.2478 | -
Phosphatidylserine decarboxylase (n-C16:1) | 2 H+ + phosphatidylserine dihexadec-9-enoyl → CO2 + phosphatidylethanolamine dihexadec-9enoyl | cytosol_0 | 4.1.1.65 | Psychrobacter_glaciei_S33_bc28__testmultiplegenomes.RAST.CDS.1444 | -
anteisopentadecanoyl-CDPdiacylglycerol-serine O-phosphatidyltransferase | L-Serine + CDP-1,2-dianteisopentadecanoylglycerol → CMP + 2 H+ + Dianteisopentadecanoylphosphatidylserine | cytosol_0 | 2.7.8.8 | Psychrobacter_glaciei_S33_bc28__testmultiplegenomes.RAST.CDS.2478 | -
anteisopentadecanoyl-phosphatidylserine decarboxylase | 2 H+ + Dianteisopentadecanoylphosphatidylserine → CO2 + Dianteisopentadecanoylphosphatidylethanolamine | cytosol_0 | 4.1.1.65 | Psychrobacter_glaciei_S33_bc28__testmultiplegenomes.RAST.CDS.1444 | -
anteisoheptadecanoyl-CDPdiacylglycerol-serine O-phosphatidyltransferase | L-Serine + CDP-1,2-dianteisoheptadecanoylglycerol → CMP + 2 H+ + Dianteisoheptadecanoylphosphatidylserine | cytosol_0 | 2.7.8.8 | Psychrobacter_glaciei_S33_bc28__testmultiplegenomes.RAST.CDS.2478 | -
anteisoheptadecanoyl-phosphatidylserine decarboxylase | 2 H+ + Dianteisoheptadecanoylphosphatidylserine → CO2 + Dianteisoheptadecanoylphosphatidylethanolamine | cytosol_0 | 4.1.1.65 | Psychrobacter_glaciei_S33_bc28__testmultiplegenomes.RAST.CDS.1444 | -
Phosphatidylserine syntase (n-C18:0) | L-Serine + CDP-1,2-dioctadecanoylglycerol → CMP + 2 H+ + phosphatidylserine dioctadecanoyl | cytosol_0 | 2.7.8.8 | Psychrobacter_glaciei_S33_bc28__testmultiplegenomes.RAST.CDS.2478 | -
Phosphatidylserine decarboxylase (n-C18:0) | 2 H+ + phosphatidylserine dioctadecanoyl → CO2 + phosphatidylethanolamine dioctadecanoyl | cytosol_0 | 4.1.1.65 | Psychrobacter_glaciei_S33_bc28__testmultiplegenomes.RAST.CDS.1444 | -
Phosphatidylserine syntase (n-C12:0) | L-Serine + CDP-1,2-didodecanoylglycerol → CMP + 2 H+ + phosphatidylserine didodecanoyl | cytosol_0 | 2.7.8.8 | Psychrobacter_glaciei_S33_bc28__testmultiplegenomes.RAST.CDS.2478 | -
Phosphatidylserine decarboxylase (n-C12:0) | 2 H+ + phosphatidylserine didodecanoyl → CO2 + phosphatidylethanolamine didodecanoyl | cytosol_0 | 4.1.1.65 | Psychrobacter_glaciei_S33_bc28__testmultiplegenomes.RAST.CDS.1444 | -
isopentadecanoyl-CDPdiacylglycerol-serine O-phosphatidyltransferase | L-Serine + CDP-1,2-diisopentadecanoylglycerol → CMP + 2 H+ + Diisopentadecanoylphosphatidylserine | cytosol_0 | 2.7.8.8 | Psychrobacter_glaciei_S33_bc28__testmultiplegenomes.RAST.CDS.2478 | -
isopentadecanoyl-phosphatidylserine decarboxylase | 2 H+ + Diisopentadecanoylphosphatidylserine → CO2 + Diisopentadecanoylphosphatidylethanolamine | cytosol_0 | 4.1.1.65 | Psychrobacter_glaciei_S33_bc28__testmultiplegenomes.RAST.CDS.1444 | -
isoheptadecanoyl-CDPdiacylglycerol-serine O-phosphatidyltransferase | L-Serine + CDP-1,2-diisoheptadecanoylglycerol → CMP + 2 H+ + Diisoheptadecanoylphosphatidylserine | cytosol_0 | 2.7.8.8 | Psychrobacter_glaciei_S33_bc28__testmultiplegenomes.RAST.CDS.2478 | -
isoheptadecanoyl-phosphatidylserine decarboxylase | 2 H+ + Diisoheptadecanoylphosphatidylserine → CO2 + Diisoheptadecanoylphosphatidylethanolamine | cytosol_0 | 4.1.1.65 | Psychrobacter_glaciei_S33_bc28__testmultiplegenomes.RAST.CDS.1444 | -
Phosphatidylserine syntase (n-C14:1) | L-Serine + CDP-1,2-ditetradec-7-enoylglycerol → CMP + 2 H+ + phosphatidylserine ditetradec-7-enoyl | cytosol_0 | 2.7.8.8 | Psychrobacter_glaciei_S33_bc28__testmultiplegenomes.RAST.CDS.2478 | -
Phosphatidylserine decarboxylase (n-C14:1) | 2 H+ + phosphatidylserine ditetradec-7-enoyl → CO2 + phosphatidylethanolamine ditetradec-7-enoyl | cytosol_0 | 4.1.1.65 | Psychrobacter_glaciei_S33_bc28__testmultiplegenomes.RAST.CDS.1444 | -
Phosphatidylserine syntase (n-C16:0) | L-Serine + CDP-1,2-dihexadecanoylglycerol → CMP + 2 H+ + phosphatidylserine dihexadecanoyl | cytosol_0 | 2.7.8.8 | Psychrobacter_glaciei_S33_bc28__testmultiplegenomes.RAST.CDS.2478 | -
Phosphatidylserine decarboxylase (n-C16:0) | 2 H+ + phosphatidylserine dihexadecanoyl → CO2 + phosphatidylethanolamine dihexadecanoyl | cytosol_0 | 4.1.1.65 | Psychrobacter_glaciei_S33_bc28__testmultiplegenomes.RAST.CDS.1444 | -
anteisoheptadecanoyl-glycerol-3-phosphate O-acyltransferase | Glycerol-3-phosphate + fa12coa → CoA + 1-anteisoheptadecanoyl-sn-glycerol 3-phosphate | cytosol_0 | 2.3.1.15 | Psychrobacter_glaciei_S33_bc28__testmultiplegenomes.RAST.CDS.1928 | -
glycerol 3 phosphate acyl coa acyltransferase 16 0 | H+ + Glycerol-3-phosphate + Palmitoyl-CoA → CoA + 1-hexadecanoyl-sn-glycerol 3-phosphate | cytosol_0 | 2.3.1.15 | Psychrobacter_glaciei_S33_bc28__testmultiplegenomes.RAST.CDS.1928 | -
anteisoheptadecanoyl-CDPdiacylglycerol:sn-glycerol-3-phosphate 3-phosphatidyltransferase | Glycerol-3-phosphate + CDP-1,2-dianteisoheptadecanoylglycerol ⇌ CMP + Dianteisoheptadecanoylphosphatidylglycerophosphate | cytosol_0 | 2.7.8.5 | Psychrobacter_glaciei_S33_bc28__testmultiplegenomes.RAST.CDS.2010 | -